One subsystem of Chlorella Ohadii GEM (fayazsoleymani/c_ohadii_GEM), a genome-scale metabolic model of Chlorella ohadii: 5 reactions and 3 genes.

reaction | equation | compartment | EC | gene rule | PMID
Ins(1,3,4)P3 5-kinase;inositol 1,3,4-triphosphate 5 kinase;myo-inositol polyphosphate kinase | ATP + D-myo-inositol (1,3,4)-trisphosphate => D-myo-inositol (1,3,4,5)-tetrakisphosphate + H+ + ADP | cytoplasm | 2.7.1.159 | KAI7837952.1 | -
inositol-1,3,4,5-tetrakisphosphate 6-kinase;myo-inositol-1,3,4,5-tetrakisphosphate 6-kinase | D-myo-inositol (1,3,4,5)-tetrakisphosphate + ATP => D-myo-inositol 1,3,4,5,6-pentakisphosphate + H+ + ADP | cytoplasm | 2.7.1.151 | KAI7844711.1 | -
inositol-1,3,4,5,6-pentakisphosphate 2-kinase;D-myo-inositol (1,3,4,5,6)-pentakisphosphate 2-kinase;Ins(1,3,4,5,6)P5 2-kinase | D-myo-inositol 1,3,4,5,6-pentakisphosphate + ATP => phytate + H+ + ADP | cytoplasm | 2.7.1.158 | KAI7841620.1 | -
inositol 1,3,4-triphosphate 6 kinase;Ins(1,3,4)P3 6-kinase | ATP + D-myo-inositol (1,3,4)-trisphosphate => D-myo-inositol (1,3,4,6)-tetrakisphosphate + H+ + ADP | cytoplasm | 2.7.1.159 | KAI7837952.1 | -
inositol 1,3,4,6-tetrakisphosphate 5-kinase;inositol-1,3,4,6-tetrakis phosphate 5-kinase;myo-inositol-1,3,4,6-tetrakisphosphate 5-kinase;myo-inositol-1,3,4,-tetrakisphosphate 5-kinase | D-myo-inositol (1,3,4,6)-tetrakisphosphate + ATP => D-myo-inositol 1,3,4,5,6-pentakisphosphate + H+ + ADP | cytoplasm | 2.7.1.140 | KAI7844711.1 | -

Subsystem: 1D-myo-inositol hexakisphosphate biosynthesis V (from Ins(1,3,4)P3)